EMBL GEMs Acetomicrobium mobile DSM 13181: Transport, Outer Membrane
Organism: Acetomicrobium mobile DSM 13181
7 reactions and 1 gene.
The model file names no subsystems; reactions are grouped by the subsystem or pathway that their identifiers have in BiGG, VMH, KEGG or MetaCyc, so a group may be only a fragment of its pathway.

reaction | equation | compartment | EC | gene rule | PMID
13PPDtex: 1,3-propanediol transporter via diffusion (extracellular to periplasm) | 1,3-Propanediol [extracellular space] <=> 1,3-Propanediol [periplasm] | several | - | - | -
3MBtex: 3-methylbutanoic acid transport via diffusion (extracellular to periplasm) | 3-Methylbutanoic acid [extracellular space] <=> 3-Methylbutanoic acid [periplasm] | several | - | WP_014806172.1 | -
FEENTERtonex: Fe-enterobactin transport via ton system (extracellular) | Fe-enterobactin [extracellular space] + H+ [periplasm] => H+ [cytosol] + Fe-enterobactin [periplasm] | several | - | - | -
GUAtex: Guanine transport via diffusion (extracellular to periplasm) | Guanine [extracellular space] <=> Guanine [periplasm] | several | - | WP_014806172.1 | -
HPAtex: 4-hydroxyphenylacetate transport via diffusion (extracellular to periplasm) | 4-Hydroxyphenylacetate [extracellular space] <=> 4-Hydroxyphenylacetate [periplasm] | several | - | - | -
N2tex: Nitrogen exchange, diffusion (extra-organism to periplasm) | Nitrogen [extracellular space] <=> Nitrogen [periplasm] | several | - | WP_014806172.1 | -
TOLtex: Toluene  outer membrane porin transport | Toluene [extracellular space] <=> Toluene [periplasm] | several | - | WP_014806172.1 | -